Protein homeostasis > ubiquitin-proteasome system > 26S proteasome > 20S core particle > alpha-type components > component alpha type-3
Eragrostis curvula, MapMan bin assignment (PLAZA 5.0)

Identifier: 19.2.5.1.1.3
Parent bin: Protein homeostasis > ubiquitin-proteasome system > 26S proteasome > 20S core particle > alpha-type components

Genes assigned to this bin (1):
- EJB05_52169
